Organism: Conexibacter woesei DSM 14684. Proteins placed by automatic annotation (unreviewed entries).

Sub-pathway: L-seryl-tRNA(Sec) from L-serine and tRNA(Sec)
Step 1 of 1: serine--tRNA ligase (EC 6.1.1.11). Genes: serS (Cwoe_1145, D3FDK2)
  tRNA(Ser) + L-serine + ATP = L-seryl-tRNA(Ser) + AMP + diphosphate + H(+) [RHEA:12292]
  tRNA(Sec) + L-serine + ATP = L-seryl-tRNA(Sec) + AMP + diphosphate + H(+) [RHEA:42580]

Pathway: selenocysteinyl-tRNA(Sec) biosynthesis (aminoacyl-trna biosynthesis) in Conexibacter woesei DSM 14684.
